MapMan bin: Cell cycle organisation > DNA replication > telomere replication > telomere integrity maintenance complex > component CTC1
Species: Triticum aestivum
Database: MapMan bin assignment (PLAZA 5.0)
Identifier: 13.2.5.2.3
Parent bin: Cell cycle organisation > DNA replication > telomere replication > telomere integrity maintenance complex

Genes assigned to this bin (3):
- LOC123111841 (CST complex subunit CTC1)
- LOC123103631 (CST complex subunit CTC1)
- LOC123121408 (CST complex subunit CTC1)
